Target: Msi1
Organism: Rattus norvegicus (translated from human by orthology)
Identifier: Q8K3P4
Protein name: RNA-binding protein Musashi homolog 1

Regulation collected from pathway and interaction resources:
1. Ccnd1 induces transcription of Msi1 [SIGNOR; PMID 20443831]
2. Binding partners, no direction known: Pnma1 [HPRD, SPIKE; PMID 16169070, 16713569]